Cellular respiration > pyruvate oxidation > mitochondrial pyruvate dehydrogenase complex > component E2
Helianthus annuus, MapMan bin assignment (PLAZA 5.0)

Identifier: 2.2.1.2
Parent bin: Cellular respiration > pyruvate oxidation > mitochondrial pyruvate dehydrogenase complex

Genes assigned to this bin (2):
- HanXRQChr05g0147541
- HanXRQChr10g0312371
